Organism: Chenopodium quinoa
Source: MapMan bin assignment (MapMan store resource 546)

Genes assigned to this bin (5):
aur62026873-ra aur62026872-ra aur62004212-ra aur62013636-ra aur62038961-ra

MapMan bin: Cell division > cytokinesis > cell-plate formation > cell-plate-SNARE assembly protein (SEC11/KEULE)
Identifier: 13.4.2.4
Parent bin: Cell division > cytokinesis > cell-plate formation
